Phenylacetate degradation in Paraburkholderia phytofirmans OLGA172

Class: Aromatic compound metabolism. Proteins placed by automatic annotation (unreviewed entries).

Member: phenylacetate--CoA ligase (EC 6.2.1.30). Genes: AYM40_18250 (A0A160FN47)
  2-phenylacetate + ATP + CoA = phenylacetyl-CoA + AMP + diphosphate [RHEA:20956]
